# Multi-process regulation > phosphatidylinositol and inositol phosphate system > biosynthesis > phosphatidylinositol synthase (PIS)

Organism: Spirodela polyrhiza
Source: MapMan bin assignment (PLAZA 5.0)

Genes assigned to this bin (2):
- Spipo25G0009900
- Spipo7G0049200

Identifier: 27.5.1.1
Parent bin: Multi-process regulation > phosphatidylinositol and inositol phosphate system > biosynthesis
